# Biosynthesis of various alkaloids - Pseudolabrys taiwanensis
KEGG pathway ptaw00996
Organism: Pseudolabrys taiwanensis (Prokaryotes > Bacteria > Alphaproteobacteria > Pseudolabrys)
Derived from the reference map by orthology, which does not show that the pathway is active here.
Class: Metabolism > Biosynthesis of other secondary metabolites

## Reactions
- Feruloyl-CoA => 4-Hydroxy-3-methoxyphenyl-beta-hydroxypropanoyl-CoA. Feruloyl-CoA + H2O <=> 4-Hydroxy-3-methoxyphenyl-beta-hydroxypropanoyl-CoA (R05772, EC 4.1.2.61). Catalysed by feruloyl-CoA hydratase/lyase: DW352_09515.
- 4-Hydroxy-3-methoxyphenyl-beta-hydroxypropanoyl-CoA <=> 4-Hydroxy-3-methoxy-benzaldehyde + Acetyl-CoA (R05773, EC 4.1.2.61). Catalysed by feruloyl-CoA hydratase/lyase: DW352_09515.
